Pantothenate/CoA biosynthesis in Candidatus Fukatsuia symbiotica 5D

Genome GCF_003122425.1 (Gammaproteobacteria); 4 of 13 orthologous groups present.

- CoaA, Pantothenate kinase (COG1072; EC 2.7.1.33): CCS41_RS11810 (WP_072551142.1, 316 aa)
  (R)-pantothenate + ATP = (R)-4'-phosphopantothenate + ADP + H(+)
- CoaBC, Phosphopantothenoylcysteine synthetase (COG0452; EC 4.1.1.36;EC 6.3.2.5): CCS41_RS03610 (WP_119797718.1, 410 aa)
  N-[(R)-4-phosphopantothenoyl]-L-cysteine + H(+) = (R)-4'-phosphopantetheine + CO2; (R)-4'-phosphopantothenate + L-cysteine + CTP = N-[(R)-4-phosphopantothenoyl]-L-cysteine + CMP + diphosphate + H(+)
- CoaD, Phosphopantetheine adenylyltransferase (COG0669; EC 2.7.7.3): CCS41_RS13165 (WP_072550435.1, 160 aa)
  (R)-4'-phosphopantetheine + ATP + H(+) = 3'-dephospho-CoA + diphosphate
- CoaE, Dephospho-CoA kinase (COG0237; EC 2.7.1.24): CCS41_RS01100 (WP_072549974.1, 201 aa)
  3'-dephospho-CoA + ATP = ADP + CoA + H(+)
Not found in this genome: PanB (COG0413), PanE (COG1893), PanD (COG0853), GadA (COG0076), PanC (COG0414), aPPS (COG1701), PanK (COG5146), PoK (COG1829), CAB4 (COG1019)
